5-phospho-alpha-D-ribose 1-diphosphate biosynthesis in Thiohalocapsa marina

Class: Metabolic intermediate biosynthesis. Proteins placed by automatic annotation (unreviewed entries).

Sub-pathway: 5-phospho-alpha-D-ribose 1-diphosphate from D-ribose 5-phosphate (route I)
Step 1 of 1: ribose-phosphate diphosphokinase (EC 2.7.6.1). Genes: prs (F2Q65_16155, A0A5M8FH20)
  D-ribose 5-phosphate + ATP = 5-phospho-alpha-D-ribose 1-diphosphate + AMP + H(+) [RHEA:15609]
